Toluene degradation - Psychrobacter cryohalolentis
KEGG pathway pcr00623
Organism: Psychrobacter cryohalolentis (Prokaryotes > Bacteria > other Gammaproteobacteria > Psychrobacter)
Derived from the reference map by orthology, which does not show that the pathway is active here.
Class: Metabolism > Xenobiotics biodegradation and metabolism

## Reactions
* 4-Methylcatechol => 3-Methyl-cis,cis-hexadienedioate. 4-Methylcatechol + Oxygen <=> 3-Methyl-cis,cis-hexadienedioate (R05299, EC 1.13.11.1). Catalysed by catechol 1,2-dioxygenase: Pcryo_1268.
* 3-Methyl-cis,cis-hexadienedioate => 4-Methylmuconolactone. 4-Methylmuconolactone <=> 3-Methyl-cis,cis-hexadienedioate (R05300, EC 5.5.1.1). Catalysed by muconate cycloisomerase: Pcryo_1270.
* 3-Methyl-cis,cis-hexadienedioate <=> 3-Methylmuconolactone (R09229, EC 5.5.1.1). Catalysed by muconate cycloisomerase: Pcryo_1270.
